L-lysine biosynthesis via DAP pathway in Thiorhodococcus mannitoliphagus

Class: Amino-acid biosynthesis. Proteins placed by automatic annotation (unreviewed entries).

Sub-pathway: (S)-tetrahydrodipicolinate from L-aspartate
Step 1 of 4: aspartate kinase (EC 2.7.2.4). Genes: G3480_15875 (A0A6P1DWD7)
  L-aspartate + ATP = 4-phospho-L-aspartate + ADP [RHEA:23776]
Step 2 of 4: aspartate-semialdehyde dehydrogenase (EC 1.2.1.11). Genes: asd (G3480_09515, A0A6P1DY78)
  L-aspartate 4-semialdehyde + phosphate + NADP(+) = 4-phospho-L-aspartate + NADPH + H(+) [RHEA:24284]
Step 3 of 4: 4-hydroxy-tetrahydrodipicolinate synthase (EC 4.3.3.7). Genes: dapA (G3480_11570, A0A6P1DUS7)
  L-aspartate 4-semialdehyde + pyruvate = (2S,4S)-4-hydroxy-2,3,4,5-tetrahydrodipicolinate + H2O + H(+) [RHEA:34171]
Step 4 of 4: 4-hydroxy-tetrahydrodipicolinate reductase (EC 1.17.1.8). Genes: dapB (G3480_19735, A0A6P1E1X6)
  (S)-2,3,4,5-tetrahydrodipicolinate + NAD(+) + H2O = (2S,4S)-4-hydroxy-2,3,4,5-tetrahydrodipicolinate + NADH + H(+) [RHEA:35323]
  (S)-2,3,4,5-tetrahydrodipicolinate + NADP(+) + H2O = (2S,4S)-4-hydroxy-2,3,4,5-tetrahydrodipicolinate + NADPH + H(+) [RHEA:35331]

Sub-pathway: LL-2,6-diaminopimelate from (S)-tetrahydrodipicolinate (succinylase route)
Step 1 of 3: 2,3,4,5-tetrahydropyridine-2,6-dicarboxylate N-succinyltransferase (EC 2.3.1.117). Genes: dapD (G3480_01685, A0A6P1DLV8)
  (S)-2,3,4,5-tetrahydrodipicolinate + succinyl-CoA + H2O = (S)-2-succinylamino-6-oxoheptanedioate + CoA [RHEA:17325]
Step 3 of 3: succinyl-diaminopimelate desuccinylase (EC 3.5.1.18). Genes: dapE (G3480_01695, A0A6P1DNC1)
  N-succinyl-(2S,6S)-2,6-diaminopimelate + H2O = (2S,6S)-2,6-diaminopimelate + succinate [RHEA:22608]

Sub-pathway: DL-2,6-diaminopimelate from LL-2,6-diaminopimelate
Step 1 of 1: diaminopimelate epimerase (EC 5.1.1.7). Genes: dapF (G3480_03825, A0A6P1DPF5)
  (2S,6S)-2,6-diaminopimelate = meso-2,6-diaminopimelate [RHEA:15393]

Sub-pathway: L-lysine from DL-2,6-diaminopimelate
Step 1 of 1: diaminopimelate decarboxylase (EC 4.1.1.20). Genes: lysA (G3480_03835, A0A6P1DTT4)
  meso-2,6-diaminopimelate + H(+) = L-lysine + CO2 [RHEA:15101]
